S-adenosylmethioninamine biosynthesis in Azomonas agilis

Class: Amine and polyamine biosynthesis. Proteins placed by automatic annotation (unreviewed entries).

Sub-pathway: S-adenosylmethioninamine from S-adenosyl-L-methionine
Step 1 of 1: adenosylmethionine decarboxylase (EC 4.1.1.50). Genes: speD (LX59_02195, A0A562I1C3)
  S-adenosyl-L-methionine + H(+) = S-adenosyl 3-(methylsulfanyl)propylamine + CO2 [RHEA:15981]
